One subsystem of EMBL GEMs Pontibaca methylaminivorans DSM 21219, a genome-scale metabolic model of Pontibaca methylaminivorans DSM 21219: 128 reactions and 104 genes.
The model file names no subsystems; reactions are grouped by the subsystem or pathway that their identifiers have in BiGG, VMH, KEGG or MetaCyc, so a group may be only a fragment of its pathway.

1. 4-amino-4-deoxychorismate synthase, EC 2.6.1.85
   Chorismate + L-Glutamine => 4-amino-4-deoxychorismate + L-Glutamate  (cytosol)
   Genes: WP_076649566.1

2. 4-aminobenzoate synthase, EC 4.1.3.38
   4-amino-4-deoxychorismate => 4-Aminobenzoate + H+ + Pyruvate  (cytosol)
   Genes: WP_076646643.1 or WP_076649566.1

3. Dihydropteroate synthase, EC 2.5.1.15
   4-Aminobenzoate + 6-hydroxymethyl-dihydropterin pyrophosphate => Dihydropteroate + Diphosphate  (cytosol)
   Genes: WP_076647605.1

4. Dihydrofolate synthase, EC 6.3.2.17
   ATP + Dihydropteroate + L-Glutamate => ADP + 7,8-Dihydrofolate + H+ + Phosphate  (cytosol)
   Genes: WP_076648796.1

5. Dihydrofolate reductase, EC 1.5.1.3
   7,8-Dihydrofolate + H+ + NADPH <=> NADP+ + 5,6,7,8-Tetrahydrofolate  (cytosol)

6. 1-deoxy-D-xylulose 5-phosphate synthase, EC 2.2.1.7
   Glyceraldehyde 3-phosphate + H+ + Pyruvate => CO2 + 1-deoxy-D-xylulose 5-phosphate  (cytosol)
   Genes: WP_076647198.1

7. 1-deoxy-D-xylulose reductoisomerase, EC 1.1.1.267
   1-deoxy-D-xylulose 5-phosphate + H+ + NADPH => 2-C-methyl-D-erythritol 4-phosphate + NADP+  (cytosol)
   Genes: WP_076647115.1

8. 2-C-methyl-D-erythritol 4-phosphate cytidylyltransferase, EC 2.7.7.60
   2-C-methyl-D-erythritol 4-phosphate + CTP + H+ => 4-(cytidine 5'-diphospho)-2-C-methyl-D-erythritol + Diphosphate  (cytosol)
   Genes: WP_076646261.1

9. 4-(cytidine 5'-diphospho)-2-C-methyl-D-erythritol kinase, EC 2.7.1.148
   4-(cytidine 5'-diphospho)-2-C-methyl-D-erythritol + ATP => 2-phospho-4-(cytidine 5'-diphospho)-2-C-methyl-D-erythritol + ADP + H+  (cytosol)
   Genes: WP_076648675.1

10. 2-C-methyl-D-erythritol 2,4-cyclodiphosphate synthase, EC 4.6.1.12
   2-phospho-4-(cytidine 5'-diphospho)-2-C-methyl-D-erythritol => 2-C-methyl-D-erythritol 2,4-cyclodiphosphate + CMP  (cytosol)
   Genes: WP_076646261.1

11. 2C-methyl-D-erythritol 2,4 cyclodiphosphate dehydratase
   2-C-methyl-D-erythritol 2,4-cyclodiphosphate + NADH => 1-hydroxy-2-methyl-2-(E)-butenyl 4-diphosphate + H2O + NAD+  (cytosol)
   Genes: WP_076649894.1

12. 1-hydroxy-2-methyl-2-(E)-butenyl 4-diphosphate reductase (dmpp), EC 1.17.1.2
   H+ + 1-hydroxy-2-methyl-2-(E)-butenyl 4-diphosphate + NADH => Dimethylallyl diphosphate + H2O + NAD+  (cytosol)
   Genes: WP_076647703.1 or WP_076650081.1

13. Dimethylallyltranstransferase, EC 2.5.1.1
   Dimethylallyl diphosphate + Isopentenyl diphosphate => Geranyl diphosphate + Diphosphate  (cytosol)
   Genes: WP_076648055.1 or WP_083946217.1

14. Geranyltranstransferase, EC 2.5.1.10
   Geranyl diphosphate + Isopentenyl diphosphate => Farnesyl diphosphate + Diphosphate  (cytosol)
   Genes: WP_076648055.1 or WP_083946217.1

15. Heme O synthase, EC 2.5.1.-
   Farnesyl diphosphate + H2O + Protoheme => Heme O + Diphosphate  (cytosol)
   Genes: WP_076648300.1

16. Octaprenyl pyrophosphate synthase, EC 2.5.1.90
   Farnesyl diphosphate + 5 Isopentenyl diphosphate => All-trans-Octaprenyl diphosphate + 5 Diphosphate  (cytosol)
   Genes: WP_076648055.1

17. 1,4-dihydroxy-2-naphthoate octaprenyltransferase, EC 2.5.1.74
   1,4-Dihydroxy-2-naphthoate + H+ + All-trans-Octaprenyl diphosphate => 2-Demethylmenaquinol 8 + CO2 + Diphosphate  (cytosol)

18. S-adenosylmethione:2-demthylmenaquinole methyltransferase (menaquinone 8), EC 2.1.1.163
   2-Demethylmenaquinol 8 + S-Adenosyl-L-methionine => S-Adenosyl-L-homocysteine + H+ + Menaquinol 8  (cytosol)
   Genes: WP_076649026.1

19. Undecaprenyl diphosphate synthase, EC 2.5.1, 2.5.1.31, 2.5.1.
   Farnesyl diphosphate + 8 Isopentenyl diphosphate => 8 Diphosphate + Undecaprenyl diphosphate  (cytosol)
   Genes: WP_076647119.1

20. 1-hydroxy-2-methyl-2-(E)-butenyl 4-diphosphate reductase (ipdp), EC 1.17.1.2
   H+ + 1-hydroxy-2-methyl-2-(E)-butenyl 4-diphosphate + NADH => H2O + Isopentenyl diphosphate + NAD+  (cytosol)
   Genes: WP_076647703.1 or WP_076650081.1

21. Pyridoxine 5'-phosphate synthase
   1-deoxy-D-xylulose 5-phosphate + NAD+ + O-Phospho-4-hydroxy-L-threonine => CO2 + H+ + 2 H2O + NADH + Pyridoxine 5'-phosphate + Phosphate  (cytosol)
   Genes: WP_076649680.1 or (WP_076648600.1 and WP_076649680.1)

22. Pyridoxine 5'-phosphate oxidase, EC 1.4.3.5
   O2 + Pyridoxine 5'-phosphate => Hydrogen peroxide + Pyridoxal 5'-phosphate  (cytosol)
   Genes: WP_076649767.1

23. D-alanine transaminase
   D-Alanine + Pyridoxal 5'-phosphate => Pyridoxamine 5'-phosphate + Pyruvate  (cytosol)
   Genes: WP_076649458.1

24. Hypothetical enyme, EC 3.1.3.74
   H2O + Pyridoxamine 5'-phosphate => Phosphate + Pyridoxamine  (cytosol)

25. Pyridoxamine 5'-phosphate oxidase, EC 1.4.3.5
   H2O + O2 + Pyridoxamine 5'-phosphate => Hydrogen peroxide + Ammonium + Pyridoxal 5'-phosphate  (cytosol)
   Genes: WP_076649767.1

26. Alanine transaminase
   L-Alanine + Pyridoxal 5'-phosphate => Pyridoxamine 5'-phosphate + Pyruvate  (cytosol)
   Genes: WP_076649458.1

27. Gamma-glutamylcysteine synthetase, EC 6.3.2.2
   ATP + L-Cysteine + L-Glutamate => ADP + Gamma-L-Glutamyl-L-cysteine + H+ + Phosphate  (cytosol)

28. Glutathione synthetase, EC 6.3.2.3
   ATP + Gamma-L-Glutamyl-L-cysteine + Glycine => ADP + Reduced glutathione + H+ + Phosphate  (cytosol)
   Genes: WP_076649537.1

29. Formaldehyde glutathione ligase (spontaneous), EC 4.4.1.22
   Formaldehyde + Reduced glutathione <=> Hydroxymethylglutathione  (cytosol)
   Genes: none (spontaneous)

30. Formaldehyde dehydrogenase, EC 1.1.1, 1.1.1.284
   Hydroxymethylglutathione + NAD+ <=> S-Formylglutathione + H+ + NADH  (cytosol)
   Genes: WP_076650348.1

31. S-Formylglutathione hydralase, EC 3.1.2.12
   S-Formylglutathione + H2O => Formate + Reduced glutathione + H+  (cytosol)
   Genes: WP_076650345.1

32. Glutathione oxidoreductase, EC 1.8.1.7
   Oxidized glutathione + H+ + NADPH <=> 2 Reduced glutathione + NADP+  (cytosol)
   Genes: WP_076649441.1 or WP_076650264.1

33. Glutamyl-tRNA synthetase, EC 6.1.1.24
   ATP + L-Glutamate + TRNA (Glu) => AMP + L-Glutamyl-tRNA(Glu) + Diphosphate  (cytosol)
   Genes: WP_076649555.1 or WP_076649755.1

34. Glutamyl-tRNA reductase, EC 1.2.1.70
   L-Glutamyl-tRNA(Glu) + H+ + NADPH => L-Glutamate 1-semialdehyde + NADP+ + TRNA (Glu)  (cytosol)

35. Glutamate-1-semialdehyde aminotransferase, EC 5.4.3.8
   L-Glutamate 1-semialdehyde <=> 5-Amino-4-oxopentanoate  (cytosol)

36. Porphobilinogen synthase, EC 4.2.1.24
   2 5-Amino-4-oxopentanoate => H+ + 2 H2O + Porphobilinogen  (cytosol)
   Genes: WP_076646284.1

37. Hydroxymethylbilane synthase, EC 4.3.1.8
   H2O + 4 Porphobilinogen => Hydroxymethylbilane + 4 Ammonium  (cytosol)
   Genes: WP_076646577.1

38. Uroporphyrinogen-III synthase, EC 4.2.1.75
   Hydroxymethylbilane => H2O + Uroporphyrinogen III  (cytosol)

39. Uroporphyrinogen methyltransferase, EC 2.1.1.107
   2 S-Adenosyl-L-methionine + Uroporphyrinogen III => 2 S-Adenosyl-L-homocysteine + Dihydrosirohydrochlorin + H+  (cytosol)
   Genes: WP_076646704.1 or WP_076646931.1 or WP_076648227.1 or WP_076649536.1

40. Sirohydrochlorin dehydrogenase (NAD), EC 1.3.1.76
   Dihydrosirohydrochlorin + NAD+ => H+ + NADH + Sirohydrochlorin  (cytosol)
   Genes: WP_076648227.1 or WP_076649536.1

41. Sirohydrochlorin ferrochelatase, EC 4.99.1.4
   Fe2+ + Sirohydrochlorin => 3 H+ + Siroheme  (cytosol)
   Genes: WP_076648227.1 or WP_076649536.1

42. SHCHD3
   Dihydrosirohydrochlorin + NAD+ => H+ + NADH + Sirohydrochlorin 2  (cytosol)
   Genes: WP_076649536.1

43. Uroporphyrinogen decarboxylase (uroporphyrinogen III), EC 4.1.1.37
   4 H+ + Uroporphyrinogen III => 4 CO2 + Coproporphyrinogen III  (cytosol)
   Genes: WP_076646575.1

44. Coproporphyrinogen oxidase (O2 required), EC 1.3.3.3
   Coproporphyrinogen III + 2 H+ + O2 => 2 CO2 + 2 H2O + Protoporphyrinogen IX  (cytosol)
   Genes: WP_076646579.1 or WP_083946341.1

45. Protoporphyrinogen oxidase (aerobic), EC 1.3.3.4
   1.5 O2 + Protoporphyrinogen IX => 3 H2O + Protoporphyrin  (cytosol)
   Genes: WP_076648941.1 or WP_076649677.1

46. Ferrochelatase, EC 4.99.1.1
   Fe2+ + Protoporphyrin => 2 H+ + Protoheme  (cytosol)
   Genes: WP_076648760.1

47. Oxygen Independent coproporphyrinogen-III oxidase, EC 1.3.99.22
   2 S-Adenosyl-L-methionine + Coproporphyrinogen III => 2 CO2 + 2 5'-Deoxyadenosine + 2 L-Methionine + Protoporphyrinogen IX  (cytosol)
   Genes: WP_076649781.1 or WP_083946084.1

48. 5'-deoxyadenosine nuclosidase
   5'-Deoxyadenosine + H2O => 5'-deoxyribose + Adenine  (cytosol)

49. O-Phospho-4-hydroxy-L-threonine:2-oxoglutarate aminotransferase, EC 2.6.1.52
   L-Glutamate + 2-Oxo-3-hydroxy-4-phosphobutanoate <=> 2-Oxoglutarate + O-Phospho-4-hydroxy-L-threonine  (cytosol)

50. 4-Hydroxy-L-threonine synthase, EC 4.2.3.1
   H2O + O-Phospho-4-hydroxy-L-threonine => 4-Hydroxy-L-threonine + Phosphate  (cytosol)
   Genes: WP_076648286.1

51. 4-Hydroxy-L-threonine kinase, EC 2.7.1
   4-Hydroxy-L-threonine + ATP => ADP + H+ + O-Phospho-4-hydroxy-L-threonine  (cytosol)

52. L-aspartate oxidase
   L-Aspartate + Ubiquinone-8 => H+ + Iminoaspartate + Ubiquinol-8  (cytosol)

53. Quinolinate synthase, EC 2.5.1.72
   Dihydroxyacetone phosphate + Iminoaspartate => 2 H2O + Phosphate + Quinolinate  (cytosol)
   Genes: WP_076650388.1

54. Nicotinate-nucleotide diphosphorylase (carboxylating), EC 2.4.2.19
   2 H+ + 5-Phospho-alpha-D-ribose 1-diphosphate + Quinolinate => CO2 + Nicotinate D-ribonucleotide + Diphosphate  (cytosol)
   Genes: WP_076650387.1

55. Biotin synthase (ala-L producing)
   L-Cysteine + Dethiobiotin => L-Alanine + Biotin + 2 H+  (cytosol)
   Genes: WP_076649814.1

56. Biotin synthase, EC 2.8.1.6
   Dethiobiotin + 2 Sulfur <=> Biotin + Hydrogen sulfide  (cytosol)

57. Biotin synthase, EC 2.8.1.6
   S-Adenosyl-L-methionine + Dethiobiotin + Sulfur => Biotin + 5'-Deoxyadenosine + H+ + L-Methionine  (cytosol)
   Genes: WP_076649814.1

58. Cyclic pyranopterin monophosphate synthase, EC 4.1.99.18
   GTP + H2O => Cyclic pyranopterin monophosphate + Diphosphate  (cytosol)
   Genes: WP_076647036.1 and WP_076649759.1

59. Molybdopterin synthase
   Cyclic pyranopterin monophosphate + Cu2+ + 2 MoaD Protein with thiocarboxylate => 5 H+ + 2 MoaD Protein with carboxylate + Molybdopterin  (cytosol)
   Genes: WP_076649574.1 and WP_076649575.1

60. Molybdopterin synthase sulfurylase
   ATP + H+ + MoaD Protein with carboxylate => MoaD Protein with bound AMP + Diphosphate  (cytosol)
   Genes: WP_076650330.1

61. MoaD sulfuration (nadh, assumed)
   IscS with bound sulfur + MoaD Protein with bound AMP + NADH => AMP + IscS sulfur acceptor protein + MoaD Protein with thiocarboxylate + NAD+  (cytosol)

62. ISC Cysteine desulfuration
   L-Cysteine + IscS sulfur acceptor protein => L-Alanine + IscS with bound sulfur  (cytosol)
   Genes: WP_076647842.1

63. Molybdopterin adenylyltransferase, EC 2.7.7.75
   ATP + H+ + Molybdopterin => Adenylated molybdopterin + Diphosphate  (cytosol)
   Genes: WP_076649134.1

64. Bis-molybdenum cofactor synthase
   Molybdenum cofactor + Adenylated molybdopterin => AMP + Bis-molybdenum cofactor + Cu2+  (cytosol)
   Genes: WP_076649758.1

65. Bis-molybdopterin guanine dinucleotide synthase (single GDP)
   Bis-molybdenum cofactor + GTP + H+ => Bis-molybdopterin mono-guanine dinucleotide + Diphosphate  (cytosol)
   Genes: WP_076649160.1 or WP_076649162.1 or WP_083946092.1 or (WP_076649162.1 and WP_083946092.1)

66. Bis-molybdopterin guanine dinucleotide synthase
   Bis-molybdopterin mono-guanine dinucleotide + GTP + H+ => Bis-molybdopterin guanine dinucleotide + Diphosphate  (cytosol)
   Genes: WP_076649160.1 or WP_076649162.1 or WP_083946092.1 or (WP_076649162.1 and WP_083946092.1)

67. Molybdenum cofactor synthase
   2 H+ + Molybdate + Adenylated molybdopterin => AMP + Cu2+ + H2O + Molybdenum cofactor  (cytosol)
   Genes: WP_076649758.1

68. 3,4-Dihydroxy-2-butanone-4-phosphate synthase, EC 4.1.99.12
   D-Ribulose 5-phosphate => 3,4-dihydroxy-2-butanone 4-phosphate + Formate + H+  (cytosol)
   Genes: WP_076647284.1 or WP_076649361.1

69. Riboflavin synthase, EC 2.5.1.78
   4-(1-D-Ribitylamino)-5-aminouracil + 3,4-dihydroxy-2-butanone 4-phosphate => 6,7-Dimethyl-8-(1-D-ribityl)lumazine + 2 H2O + Phosphate  (cytosol)

70. Riboflavin synthase, EC 2.5.1.9
   2 6,7-Dimethyl-8-(1-D-ribityl)lumazine => 4-(1-D-Ribitylamino)-5-aminouracil + Riboflavin  (cytosol)
   Genes: WP_076647281.1 or WP_076647287.1

71. Riboflavin kinase, EC 2.7.1.26
   ATP + Riboflavin => ADP + FMN + H+  (cytosol)
   Genes: WP_076649737.1

72. FMN adenylyltransferase, EC 2.7.7.2
   ATP + FMN + H+ => FAD + Diphosphate  (cytosol)
   Genes: WP_076649737.1

73. FMN reductase, EC 1.5.1.39
   FMN + H+ + NADPH => Reduced FMN + NADP+  (cytosol)
   Genes: WP_083946376.1

74. 1,4-dihydroxy-2-napthoyl-CoA synthase
   H+ + O-Succinylbenzoyl-CoA => 1,4-dihydroxy-2-napthoyl-CoA + H2O  (cytosol)

75. 1,4-dihydroxy-2-napthoyl-CoA thioesterase
   1,4-dihydroxy-2-napthoyl-CoA + H2O => CoA + 1,4-Dihydroxy-2-naphthoate + H+  (cytosol)
   Genes: WP_076646355.1

76. Erythrose 4-phosphate dehydrogenase, EC 1.2.1.72
   D-Erythrose 4-phosphate + H2O + NAD+ <=> 4-Phospho-D-erythronate + 2 H+ + NADH  (cytosol)
   Genes: WP_076646837.1

77. Erythronate 4-phosphate (4per) dehydrogenase, EC 1.1.1.290
   4-Phospho-D-erythronate + NAD+ <=> H+ + NADH + 2-Oxo-3-hydroxy-4-phosphobutanoate  (cytosol)

78. GDP diphosphokinase, EC 2.7.6.5
   ATP + GDP => AMP + H+ + Guanosine 3',5'-bis(diphosphate)  (cytosol)
   Genes: WP_076648606.1

79. Guanosine-3',5'-bis(diphosphate) 3'-diphosphatase, EC 3.1.7.2
   H2O + Guanosine 3',5'-bis(diphosphate) => GDP + Diphosphate  (cytosol)
   Genes: WP_076648606.1

80. GTP cyclohydrolase I, EC 3.5.4.16
   GTP + H2O => 2-Amino-4-hydroxy-6-(erythro-1,2,3-trihydroxypropyl)dihydropteridine triphosphate + Formate + H+  (cytosol)
   Genes: WP_076647635.1

81. Dihydroneopterin triphosphate pyrophosphatase, EC 3.6.1.67
   2-Amino-4-hydroxy-6-(erythro-1,2,3-trihydroxypropyl)dihydropteridine triphosphate + H2O => Dihydroneopterin monophosphate + H+ + Diphosphate  (cytosol)
   Genes: WP_076646176.1 or WP_076647082.1 or WP_076648637.1 or WP_076648782.1 or WP_076649076.1

82. Dihydroneopterin monophosphate dephosphorylase, EC 3.6.1.-
   Dihydroneopterin monophosphate + H2O => Dihydroneopterin + Phosphate  (cytosol)
   Genes: WP_076646176.1 or WP_076647082.1 or WP_076648637.1 or WP_076649076.1

83. Dihydroneopterin aldolase reversible, EC 4.1.2.25
   Dihydroneopterin <=> 6-hydroxymethyl dihydropterin + Glycolaldehyde  (cytosol)
   Genes: WP_076649664.1

84. 6-hydroxymethyl-dihydropterin pyrophosphokinase, EC 2.7.6.3
   6-hydroxymethyl dihydropterin + ATP => 6-hydroxymethyl-dihydropterin pyrophosphate + AMP + H+  (cytosol)
   Genes: WP_076648610.1

85. GTP cyclohydrolase II (25drapp), EC 3.5.4.25
   GTP + 3 H2O => 2,5-Diamino-6-(ribosylamino)-4-(3H)-pyrimidinone 5'-phosphate + Formate + 2 H+ + Diphosphate  (cytosol)
   Genes: WP_076647284.1 or WP_076649361.1

86. Diaminohydroxyphosphoribosylaminopryrimidine deaminase (25drapp), EC 3.5.4.26
   2,5-Diamino-6-(ribosylamino)-4-(3H)-pyrimidinone 5'-phosphate + H+ + H2O => 5-Amino-6-(5'-phosphoribosylamino)uracil + Ammonium  (cytosol)
   Genes: WP_076647294.1

87. 5-amino-6-(5-phosphoribosylamino)uracil reductase, EC 1.1.1.193
   5-Amino-6-(5'-phosphoribosylamino)uracil + H+ + NADPH => 5-Amino-6-(5'-phosphoribitylamino)uracil + NADP+  (cytosol)
   Genes: WP_076647294.1

88. Pyrimidine phosphatase, EC 3.1.3.-
   5-Amino-6-(5'-phosphoribitylamino)uracil + H2O => 4-(1-D-Ribitylamino)-5-aminouracil + Phosphate  (cytosol)

89. GTP diphosphokinase, EC 2.7.6.5
   ATP + GTP => AMP + Guanosine 3'-diphosphate 5'-triphosphate + H+  (cytosol)
   Genes: WP_076648606.1

90. Guanosine 3'-diphosphate 5'-triphosphate 3'-diphosphatase, EC 3.1.7.2
   Guanosine 3'-diphosphate 5'-triphosphate + H2O => GTP + Diphosphate  (cytosol)
   Genes: WP_076648606.1

91. Hydroxyethylthiazole kinase, EC 2.7.1.50
   4-Methyl-5-(2-hydroxyethyl)-thiazole + ATP => 4-Methyl-5-(2-phosphoethyl)-thiazole + ADP + H+  (cytosol)

92. Thiamine-phosphate diphosphorylase, EC 2.5.1.3
   2-Methyl-4-amino-5-hydroxymethylpyrimidine diphosphate + 4-Methyl-5-(2-phosphoethyl)-thiazole + H+ => Diphosphate + Thiamin monophosphate  (cytosol)
   Genes: WP_076646309.1 or WP_076650274.1

93. Thiamine-phosphate kinase, EC 2.7.4.16
   ATP + Thiamin monophosphate => ADP + Thiamine diphosphate  (cytosol)

94. Acidphosphatase, EC 3.1.3.2
   2 H2O + Thiamine diphosphate => H+ + 2 Phosphate + Thiamin  (cytosol)

95. Hydroxymethylpyrimidine kinase (ATP), EC 2.7.1.49
   4-Amino-5-hydroxymethyl-2-methylpyrimidine + ATP => 4-Amino-2-methyl-5-phosphomethylpyrimidine + ADP + H+  (cytosol)
   Genes: WP_076646309.1 or WP_076649878.1

96. Phosphomethylpyrimidine kinase, EC 2.7.4.7
   4-Amino-2-methyl-5-phosphomethylpyrimidine + ATP => 2-Methyl-4-amino-5-hydroxymethylpyrimidine diphosphate + ADP  (cytosol)
   Genes: WP_076646309.1 or WP_076649878.1

97. Isochorismate synthase, EC 5.4.4.2
   Chorismate <=> Isochorismate  (cytosol)
   Genes: WP_076649717.1

98. Isochorismatase, EC 3.3.2.1
   H2O + Isochorismate => 2,3-Dihydro-2,3-dihydroxybenzoate + Pyruvate  (cytosol)
   Genes: WP_076649719.1

99. 2,3-dihydro-2,3-dihydroxybenzoate dehydrogenase, EC 1.3.1.28
   2,3-Dihydro-2,3-dihydroxybenzoate + NAD+ <=> 2,3-Dihydroxybenzoate + H+ + NADH  (cytosol)
   Genes: WP_076650172.1

100. 2,3-dihydroxybenzoate adenylate synthase, EC 2.7.7.58
   2,3-Dihydroxybenzoate + ATP + H+ => (2,3-Dihydroxybenzoyl)adenylate + Diphosphate  (cytosol)
   Genes: WP_076649718.1

101. Enterochelin synthase
   3 (2,3-Dihydroxybenzoyl)adenylate + 3 L-seryl-AMP => 6 AMP + Enterochelin + 9 H+  (cytosol)
   Genes: WP_083946279.1

102. Enterochelin synthase
   3 (2,3-Dihydroxybenzoyl)adenylate + 3 L-seryl-AMP => 6 AMP + Enterochelin + 6 H+  (cytosol)
   Genes: WP_083946279.1

103. Lipoyl(octanoyl) transferase
   H+ + Octanoyl-ACP (n-C8:0ACP) => Acyl carrier protein + Octanoate (protein bound)  (cytosol)
   Genes: WP_076646412.1

104. Lipoate synthase
   [4Fe-4S] iron-sulfur cluster + 2 S-Adenosyl-L-methionine + H+ + NAD+ + Octanoate (protein bound) => [2Fe-2S] iron-sulfur cluster + 2 5'-Deoxyadenosine + 2 Fe2+ + Lipoate (protein bound) + 2 L-Methionine + NADH  (cytosol)
   Genes: WP_076646233.1

105. Biotin synthase
   [2Fe-2S] iron-sulfur cluster + S-Adenosyl-L-methionine + Dethiobiotin => [2Fe-1S] desulfurated iron-sulfur cluster + Biotin + 5'-Deoxyadenosine + H+ + L-Methionine  (cytosol)
   Genes: WP_076649814.1

106. SUF [2Fe-2S] regeneration
   [2Fe-1S] desulfurated iron-sulfur cluster + ATP + H2O + SufBCD scaffold complex + SufSE with bound sulfur => ADP + 5 H+ + Phosphate + SufBCD with bound [2Fe-2S] cluster + SufSE sulfur acceptor complex  (cytosol)
   Genes: WP_076647817.1 and WP_076647828.1 and WP_076647832.1 and WP_076647839.1 and WP_076649661.1

107. SUF [2Fe-2S] Synthesis II
   ATP + FADH2 + 2 Fe2+ + H2O + SufBCD with bound [2Fe-2S] cluster + 2 SufSE with bound sulfur => ADP + FAD + 7 H+ + Phosphate + SufBCD with two bound [2Fe-2S] clusters + 2 SufSE sulfur acceptor complex  (cytosol)

108. SUF [4Fe-4S] Reduction
   FADH2 + 2 H+ + SufBCD with two bound [2Fe-2S] clusters => FAD + SufBCD with bound [4Fe-4S] cluster  (cytosol)
   Genes: WP_076647828.1 and WP_076647832.1 and WP_076647839.1

109. SUF [4Fe-4S] Transfer
   4 H+ + SufBCD with bound [4Fe-4S] cluster => [4Fe-4S] iron-sulfur cluster + SufBCD scaffold complex  (cytosol)
   Genes: WP_076646925.1 and WP_076647828.1 and WP_076647832.1 and WP_076647839.1

110. Iron-sulfur cluster damage (peroxide, spontaneous)
   2 [4Fe-4S] iron-sulfur cluster + 2 H+ + Hydrogen peroxide => 2 [3Fe-4S] damaged iron-sulfur cluster + 2 Fe3+ + 2 H2O  (cytosol)
   Genes: none (spontaneous)

111. Iron-sulfur cluster repair
   [3Fe-4S] damaged iron-sulfur cluster + Fe2+ => [4Fe-4S] iron-sulfur cluster  (cytosol)
   Genes: WP_076650217.1

112. SUF Cysteine desulfuration
   L-Cysteine + SufSE sulfur acceptor complex => L-Alanine + SufSE with bound sulfur  (cytosol)
   Genes: WP_076647817.1 and WP_076649661.1

113. SUF [2Fe-2S] Transfer
   4 H+ + SufBCD with bound [2Fe-2S] cluster => [2Fe-2S] iron-sulfur cluster + SufBCD scaffold complex  (cytosol)
   Genes: WP_076646925.1 and WP_076647828.1 and WP_076647832.1 and WP_076647839.1

114. 3-methyl-2-oxobutanoate hydroxymethyltransferase, EC 2.1.2.11
   3-Methyl-2-oxobutanoate + H2O + 5,10-Methylenetetrahydrofolate => 2-Dehydropantoate + 5,6,7,8-Tetrahydrofolate  (cytosol)
   Genes: WP_076649044.1

115. 2-dehydropantoate 2-reductase, EC 1.1.1.169
   2-Dehydropantoate + H+ + NADPH => NADP+ + (R)-Pantoate  (cytosol)
   Genes: WP_076647599.1

116. Pantothenate synthase, EC 6.3.2.1
   Beta-Alanine + ATP + (R)-Pantoate => AMP + H+ + (R)-Pantothenate + Diphosphate  (cytosol)
   Genes: WP_076648909.1

117. Pantothenate kinase, EC 2.7.1.33
   ATP + (R)-Pantothenate => D-4'-Phosphopantothenate + ADP + H+  (cytosol)
   Genes: WP_076646990.1

118. Phosphopantothenate-cysteine ligase, EC 6.3.2.5
   D-4'-Phosphopantothenate + CTP + L-Cysteine => N-((R)-4-Phosphopantothenoyl)-L-cysteine + CMP + H+ + Diphosphate  (cytosol)
   Genes: WP_076649543.1

119. Phosphopantothenoylcysteine decarboxylase, EC 4.1.1.36
   N-((R)-4-Phosphopantothenoyl)-L-cysteine + H+ => CO2 + Pantetheine 4'-phosphate  (cytosol)
   Genes: WP_076649543.1

120. Pantetheine-phosphate adenylyltransferase, EC 2.7.7.3
   ATP + H+ + Pantetheine 4'-phosphate => Dephospho-CoA + Diphosphate  (cytosol)
   Genes: WP_076646840.1

121. Dephospho-CoA kinase, EC 2.7.1.24
   ATP + Dephospho-CoA => ADP + CoA + H+  (cytosol)
   Genes: WP_076648945.1

122. NAD diphosphatase, EC 3.6.1.9
   H2O + NAD+ => AMP + 2 H+ + NMN  (cytosol)
   Genes: WP_076646664.1

123. NAD kinase, EC 2.7.1.23
   ATP + NAD+ => ADP + H+ + NADP+  (cytosol)
   Genes: WP_076649459.1

124. NAD synthase (nh3), EC 6.3.1.5
   ATP + Deamino-NAD+ + Ammonium => AMP + H+ + NAD+ + Diphosphate  (cytosol)
   Genes: WP_076649554.1

125. Nicotinamidase, EC 3.5.1.19
   H2O + Nicotinamide => Nicotinate + Ammonium  (cytosol)
   Genes: WP_083946088.1

126. Nicotinic acid mononucleotide pyrophosphorylase, EC 6.3.4.21
   ATP + H2O + Nicotinate + 5-Phospho-alpha-D-ribose 1-diphosphate => ADP + Nicotinate D-ribonucleotide + Phosphate + Diphosphate  (cytosol)
   Genes: WP_076649058.1

127. Pyridoxal kinase, EC 2.7.1.35
   ATP + Pyridoxal => ADP + H+ + Pyridoxal 5'-phosphate  (cytosol)

128. (L-seryl)adenylate synthase
   ATP + H+ + L-Serine <=> Diphosphate + L-seryl-AMP  (cytosol)
   Genes: WP_083946155.1

Genes: WP_076648286.1, WP_076646643.1, WP_076649566.1, WP_076649458.1, WP_076649026.1, WP_076647294.1, WP_076649758.1, WP_076649160.1, WP_076649162.1, WP_083946092.1, WP_076649814.1, WP_076648675.1, WP_076647036.1, WP_076649759.1, WP_076646579.1, WP_083946341.1, WP_076649781.1, WP_083946084.1, WP_076647284.1, WP_076649361.1, WP_076650172.1, WP_076649718.1, WP_076648796.1, WP_076646355.1, WP_076649664.1, WP_076647605.1, WP_076648055.1, WP_083946217.1, WP_076647703.1, WP_076650081.1, WP_076646176.1, WP_076647082.1, WP_076648637.1, WP_076649076.1, WP_076648782.1, WP_076648945.1, WP_076647599.1, WP_076647115.1, WP_076647198.1, WP_076646837.1, WP_083946279.1, WP_076650348.1, WP_076648760.1, WP_076650217.1, WP_076649737.1, WP_083946376.1, WP_076648606.1, WP_076649555.1, WP_076649755.1, WP_076649441.1, WP_076650264.1, WP_076649537.1, WP_076647635.1, WP_076648300.1, WP_076646577.1, WP_076646309.1, WP_076649878.1, WP_076648610.1, WP_076649717.1, WP_076649719.1, WP_076647842.1, WP_076646412.1, WP_076646233.1, WP_076649894.1, WP_076646261.1, WP_076649044.1, WP_076649134.1, WP_076649574.1, WP_076649575.1, WP_076650330.1, WP_076646664.1, WP_076649459.1, WP_076649554.1, WP_076649058.1, WP_083946088.1, WP_076650387.1, WP_076648909.1, WP_076649767.1, WP_076649680.1, WP_076648600.1, WP_076646990.1, WP_076646284.1, WP_076649543.1, WP_076648941.1, WP_076649677.1, WP_076646840.1, WP_076650388.1, WP_076647281.1, WP_076647287.1, WP_076647817.1, WP_076647828.1, WP_076647832.1, WP_076647839.1, WP_076649661.1, WP_076646925.1, WP_083946155.1, WP_076650345.1, WP_076648227.1, WP_076649536.1, WP_076650274.1, WP_076647119.1, WP_076646704.1, WP_076646931.1, WP_076646575.1

Subsystem: Cofactor and Prosthetic Group Biosynthesis